Chorismate biosynthesis in Permianibacter aggregans

Class: Metabolic intermediate biosynthesis. Proteins placed by automatic annotation (unreviewed entries).

Sub-pathway: chorismate from D-erythrose 4-phosphate and phosphoenolpyruvate
Step 1 of 7: 3-deoxy-7-phosphoheptulonate synthase (EC 2.5.1.54). Genes: EV696_103110 (A0A4R6URP5)
  D-erythrose 4-phosphate + phosphoenolpyruvate + H2O = 7-phospho-2-dehydro-3-deoxy-D-arabino-heptonate + phosphate [RHEA:14717]
Step 2 of 7: 3-dehydroquinate synthase (EC 4.2.3.4). Genes: aroB (EV696_104124, A0A4R6UU62)
  7-phospho-2-dehydro-3-deoxy-D-arabino-heptonate = 3-dehydroquinate + phosphate [RHEA:21968]
Step 3 of 7: 3-dehydroquinate dehydratase (EC 4.2.1.10). Genes: aroQ (EV696_110125, A0A4R6UPW8)
  3-dehydroquinate = 3-dehydroshikimate + H2O [RHEA:21096]
Step 4 of 7: shikimate dehydrogenase (NADP(+)) (EC 1.1.1.25). Genes: aroE (EV696_105161, A0A4V3D7U3)
  shikimate + NADP(+) = 3-dehydroshikimate + NADPH + H(+) [RHEA:17737]
Step 5 of 7: shikimate kinase (EC 2.7.1.71). Genes: aroK (EV696_104125, A0A4R6UQ99)
  shikimate + ATP = 3-phosphoshikimate + ADP + H(+) [RHEA:13121]
Step 6 of 7: 3-phosphoshikimate 1-carboxyvinyltransferase (EC 2.5.1.19). Genes: aroA (EV696_11743, A0A4R6UG73)
  3-phosphoshikimate + phosphoenolpyruvate = 5-O-(1-carboxyvinyl)-3-phosphoshikimate + phosphate [RHEA:21256]
Step 7 of 7: chorismate synthase (EC 4.2.3.5). Genes: aroC (EV696_11744, A0A4R6UG75)
  5-O-(1-carboxyvinyl)-3-phosphoshikimate = chorismate + phosphate [RHEA:21020]
